Organism: Glycine max
Source: MapMan bin assignment (PLAZA 5.0)

Genes assigned to this bin (5):
Glyma.10G247775 Glyma.10G247850 Glyma.20G147852 LOC100801575 LOC100818533

MapMan bin: Nucleotide metabolism > purines > ribonucleotide (RN) anabolism > adenylosuccinate lyase
Identifier: 6.1.1.8
Parent bin: Nucleotide metabolism > purines > ribonucleotide (RN) anabolism
